One subsystem of Lactobacillus otakiensis DSM 19908 = JCM 15040 (Tjmoutinho/Lactobacillus), a genome-scale metabolic model of Lentilactobacillus otakiensis DSM 19908 = JCM 15040: 6 reactions and 4 genes.
The model file names no subsystems; reactions are grouped by the subsystem or pathway that their identifiers have in BiGG, VMH, KEGG or MetaCyc, so a group may be only a fragment of its pathway.

1. alpha,alpha-Trehalose:orthophosphate beta-D-glucosyltransferase, EC 2.4.1.64
   Phosphate + TRHL ⇌ D-Glucose + beta-D-Glucose 1-phosphate  (cytosol)
   Genes: 1423780_._3_._peg_._2443

2. Maltose:phosphate 1-beta-D-glucosyltransferase, EC 2.4.1.8
   Phosphate + Maltose ⇌ D-Glucose + beta-D-Glucose 1-phosphate  (cytosol)
   Genes: 1423780_._3_._peg_._2443

3. Maltodextrin glucosidase (maltotriose), EC 2.4.1.8, 3.2.1.20
   H2O + Amylotriose ⇌ D-Glucose + Maltose  (cytosol)
   Genes: 1423780_._3_._peg_._1115

4. alpha,alpha-Trehalose glucohydrolase, EC 3.2.1.28
   H2O + TRHL ⇌ 2 D-Glucose  (cytosol)
   Genes: 1423780_._3_._peg_._1093

5. maltose glucohydrolase, EC 3.2.1.20
   H2O + Maltose → 2 D-Glucose  (cytosol)
   Genes: 1423780_._3_._peg_._1115

6. beta-D-Glucose 1-phosphate 1,6-phosphomutase, EC 5.4.2.6
   beta-D-Glucose 1-phosphate ⇌ beta-D-Glucose 6-phosphate  (cytosol)
   Genes: 1423780_._3_._peg_._311 or 1423780_._3_._peg_._311

Genes: 1423780_._3_._peg_._1115, 1423780_._3_._peg_._2443, 1423780_._3_._peg_._311, 1423780_._3_._peg_._1093

Subsystem: Starch and sucrose metabolism